5-phospho-alpha-D-ribose 1-diphosphate biosynthesis in Mycobacterium timonense

Class: Metabolic intermediate biosynthesis. Proteins placed by automatic annotation (unreviewed entries).

Sub-pathway: 5-phospho-alpha-D-ribose 1-diphosphate from D-ribose 5-phosphate (route I)
Step 1 of 1: ribose-phosphate diphosphokinase (EC 2.7.6.1). Genes: prs (MTIM_05490, A0A7I9Z115)
  D-ribose 5-phosphate + ATP = 5-phospho-alpha-D-ribose 1-diphosphate + AMP + H(+) [RHEA:15609]
